Pathway: Fatty acid biosynthesis - Mucilaginibacter cryoferens
KEGG pathway muf00061
Organism: Mucilaginibacter cryoferens (Prokaryotes > Bacteria > Bacteroidota > Mucilaginibacter)
The steps and any description are KEGG's general ones. This genome's genes are matched to them by orthology.
Only part of this genome's gene assignments is listed here.
Class: Metabolism > Lipid metabolism

Reactions
  Acetyl-CoA <=> Malonyl-CoA. ATP + Acetyl-CoA + HCO3- <=> ADP + Orthophosphate + Malonyl-CoA (R00742, EC 6.4.1.2). Catalysed by acetyl-CoA carboxylase, biotin carboxylase subunit: accC (HDF20_28160); acetyl-CoA carboxylase carboxyl transferase subunit beta: accD (HDF20_15440).
